L-phenylalanine degradation in Pseudorhodobacter antarcticus

Class: Amino-acid degradation. Proteins placed by automatic annotation (unreviewed entries).

Other members. Genes: SAMN05216227_100495 (A0A1H8C9W3)
